Vesicle trafficking > post-Golgi trafficking > vesicle tethering > RAB-GTPase activities > D-class RAB GTPase
Oryza sativa ssp. indica, MapMan bin assignment (PLAZA 5.0)

Identifier: 22.3.4.1.4
Parent bin: Vesicle trafficking > post-Golgi trafficking > vesicle tethering > RAB-GTPase activities

Genes assigned to this bin (5):
- OsR498G0100269800.01
- OsR498G0101333000.01
- OsR498G0204439300.01
- OsR498G0408641900.01
- OsR498G0509571000.01
